Biosynthesis of enediyne antibiotics - Mycolicibacterium arabiense
KEGG pathway marz01059
Organism: Mycolicibacterium arabiense (Prokaryotes > Bacteria > Actinomycetota > Mycolicibacterium)
Genes are placed on KEGG's reference pathway by orthology. The organism may not use every step.
Class: Metabolism > Metabolism of terpenoids and polyketides

Enediyne natural products are potent antitumor antibiotics produced by a variety of Actinomycetes. Enediyne has a unique structure consisting of three building blocks: aromatic, sugar and enediyne core. The enediyne core contains two acetylenic groups conjugated to a double bond in a 9- or 10-membered ring, and it is synthesized by an iterative type I polyketide synthase and other tailoring proteins. The 10-membered enediyne such as calicheamicin also contains an allylic trisulfide group, which acts as a trigger for diradical formation. This diagram shows the biosynthesis of C-1027, maduropeptin, neocarzinostatin, kedarcidin and calicheamicin. Some aromatic moieties are synthesized via iterative type I polyketide synthases, and others are derived from chorismate and aromatic amino acids such as tyrosine and azatyrosine. Finally, the aromatic and sugar building blocks are attached to the enediyne core by acyltransferases, condensation enzymes and glucosyltransferases.

## Reactions
* Malonyl-CoA => 6-Methylsalicylate. Acetyl-CoA + 3 Malonyl-CoA + NADPH + H+ <=> 6-Methylsalicylate + 4 CoA + 3 CO2 + NADP+ + H2O (R07253, EC 2.3.1.165). Catalysed by 6-methylsalicylic acid synthase: ppsA (MARA_60360).

## Other genes on the map
* MARA_06930: epoxide hydrolase [K21159]

## Compounds on the reference map, across all species
L-Tyrosine; Malonyl-CoA; Chorismate; D-Mannose 1-phosphate; 6-Methylsalicylate; C-1027 Chromophore; Aromatized C-1027 chromophore; dTDP-4-dimethylamino-4,6-dideoxy-5-C-methyl-D-allose; 3,4-Dihydro-7-methoxy-2-methylene-3-oxo-2H-1,4-benzoxazine-5-carbonyl-CoA; (S)-3-Chloro-4,5-dihydroxy-beta-phenylalanyl-[pcp]; 3,4-Dihydro-7-methoxy-2-methylene-3-oxo-2H-1,4-benzoxazine-5-carboxylic acid; Calicheamicin gamma(1)I; Neocarzinostatin chromophore; 2-Amino-2-deoxyisochorismate; 3-(1-Carboxyvinyloxy)anthranilate; (S)-3-Chloro-beta-tyrosyl-[pcp]; 2-Hydroxy-7-methoxy-5-methyl-1-naphthoate; 2-Hydroxy-7-methoxy-5-methyl-1-naphthoyl-CoA; 2-Hydroxy-5-methyl-1-naphthoate; 2,7-Dihydroxy-5-methyl-1-naphthoate; Maduropeptin chromophore; Kedarcidin chromophore; 3,4-Dihydro-2-methylene-3-oxo-2H-1,4-benzoxazine-5-carboxylate; 3,4-Dihydro-7-hydroxy-2-methylene-3-oxo-2H-1,4-benzoxazine-5-carboxylate; (S)-beta-Tyrosine; (S)-beta-Tyrosyl-[pcp]; 3-(4-Hydroxyphenyl)-3-oxopropanoyl-[pcp]; 6-Methylsalicylyl-CoA; 3,6-Dimethylsalicylyl-CoA; NDP-D-mannose; NDP-4-oxo-6-deoxy-D-mannose; NDP-2,6-dideoxy-D-glycero-hex-2-enos-4-ulose; NDP-2-amino-4-oxo-2,6-dideoxy-D-galactose; NDP-2-amino-2,6-dideoxy-D-galactose; NDP-2-methylamino-2,6-dideoxy-D-galactose; 3,6,8-Trihydroxy-2-naphthoate; 3,6,7,8-Tetrahydroxy-2-naphthoate; 3-Hydroxy-6,7,8-trimethoxy-2-naphthoate; 3-Hydroxy-7,8-dimethoxy-6-isopropoxy-2-naphthoate; 3-Hydroxy-7,8-dimethoxy-6-isopropoxy-2-naphthoyl-CoA; Azatyrosine; (R)-2-Aza-beta-tyrosine; (R)-2-Aza-beta-tyrosyl-[pcp]; (R)-2-Aza-3-chloro-beta-tyrosyl-[pcp]; Calicheamicinone; Calicheamicin T0; 4-Deoxy-4-thio-alpha-D-digitoxosyl-calicheamicin T0; Calicheamicin PsAg; Calicheamicin alpha1(I); Calicheamicin alpha3(I); Orsellinate-[acp]; 2-Methoxyorsellinate-[acp]; 5-Iodo-2-methoxyorsellinate-[acp]; 3-Hydroxy-5-iodo-2-methoxyorsellinate-[acp]; 5-Iodo-2,3-dimethoxyorsellinate-[acp]; dTDP-4-hydroxyamino-4,6-dideoxy-alpha-D-glucose; dTDP-4-deoxy-4-thio-alpha-D-digitoxose; dTDP-3-O-methyl-beta-L-rhamnose; dTDP-4-ethylamino-3-O-methyl-2,4-dideoxy-L-threo-pentopyranose; 3-Hydroxyhexadeca-4,6,8,10,12,14-hexaenoyl-[acp]; 1,3,5,7,9,11,13-Pentadecaheptaene; 3-(2-Chloro-3-hydroxy-4-methoxyphenyl)-3-hydroxypropanoyl-[pcp]; dTDP-madurosamine

## Related pathways
* Phenylalanine, tyrosine and tryptophan biosynthesis; Polyketide sugar unit biosynthesis; Pyruvate metabolism
